Organism: Homo sapiens

Components:
1. FAM76B (Protein FAM76B, UniProt Q5HYJ3)
2. CLMB (Calcimembrin, UniProt Q96GX8)
3. ADO (2-aminoethanethiol dioxygenase, UniProt Q96SZ5)

hu.MAP: huMAP3_06360.1
Evidence: machine learning method evidence used in automatic assertion (ECO:0008004)

Complex: Predicted complex ADO-CLMB-FAM76B
Complex Portal accession: CPX-16870